# Cellular respiration > pyruvate oxidation

Organism: Sorghum bicolor
Source: MapMan bin assignment (PLAZA 5.0)

Cellular respiration > pyruvate oxidation > mitochondrial pyruvate dehydrogenase complex (10):
LOC8085529, LOC8065712, LOC110431721, LOC8058978, LOC8075734, LOC8071199, LOC8086307, LOC110437034, LOC8063534, LOC8080774

Identifier: 2.2
Parent bin: Cellular respiration
Child terms with annotated genes: Cellular respiration > pyruvate oxidation > mitochondrial pyruvate dehydrogenase complex (10)
